# Predicted complex BRR2-BUD13-BUD31-CDC40 and others
Organism: Saccharomyces cerevisiae S288C
Complex Portal accession: CPX-27810

Components:
PRP6 (Pre-mRNA-splicing factor 6, UniProt P19735)
PRP9 (Pre-mRNA-splicing factor PRP9, UniProt P19736)
PRP4 (U4/U6 small nuclear ribonucleoprotein PRP4, UniProt P20053)
PRP2 (Pre-mRNA-splicing factor ATP-dependent RNA helicase-like protein PRP2, UniProt P20095)
ISY1 (Pre-mRNA-splicing factor ISY1, UniProt P21374)
BUD31 (Pre-mRNA-splicing factor BUD31, UniProt P25337)
PRP45 (Pre-mRNA-processing protein 45, UniProt P28004)
YJU2 (Splicing factor YJU2, UniProt P28320)
PRP19 (Pre-mRNA-processing factor 19, UniProt P32523)
PRP21 (Pre-mRNA-splicing factor PRP21, UniProt P32524)
BRR2 (Pre-mRNA-splicing helicase BRR2, UniProt P32639)
PRP8 (Pre-mRNA-splicing factor 8, UniProt P33334)
STO1 (Nuclear cap-binding protein complex subunit 1, UniProt P34160)
SNU114 (Pre-mRNA-splicing factor SNU114, UniProt P36048)
NTR2 (Pre-mRNA-splicing factor NTR2, UniProt P36118)
ECM2 (Pre-mRNA-splicing factor SLT11, UniProt P38241)
SPP381 (Pre-mRNA-splicing factor SPP381, UniProt P38282)
NTC20 (Pre-mRNA-splicing factor NTC20, UniProt P38302)
SMB1 (Small nuclear ribonucleoprotein-associated protein B, UniProt P40018)
CDC40 (Pre-mRNA-processing factor 17, UniProt P40968)
SMD3 (Small nuclear ribonucleoprotein Sm D3, UniProt P43321)
BUD13 (Pre-mRNA-splicing factor CWC26, UniProt P46947)
LSM8 (LSM2-LSM8 complex subunit LSM8, UniProt P47093)
PRP31 (Pre-mRNA-processing factor 31, UniProt P49704)
HSH155 (U2 snRNP component HSH155, UniProt P49955)
CWC23 (Pre-mRNA-splicing factor CWC23, UniProt P52868)
SYF2 (Pre-mRNA-splicing factor SYF2, UniProt P53277)
CWC22 (Pre-mRNA-splicing factor CWC22, UniProt P53333)
PRP38 (Pre-mRNA-splicing factor 38, UniProt Q00723)
SMD1 (Small nuclear ribonucleoprotein Sm D1, UniProt Q02260)
CUS1 (Cold sensitive U2 snRNA suppressor 1, UniProt Q02554)
PRP3 (U4/U6 small nuclear ribonucleoprotein PRP3, UniProt Q03338)
CWC21 (Pre-mRNA-splicing factor CWC21, UniProt Q03375)
CEF1 (Pre-mRNA-splicing factor CEF1, UniProt Q03654)
CWC15 (Pre-mRNA-splicing factor CWC15, UniProt Q03772)
SYF1 (Pre-mRNA-splicing factor SYF1, UniProt Q04048)
RSE1 (Pre-mRNA-splicing factor RSE1, UniProt Q04693)
SNT309 (Pre-mRNA-splicing factor SNT309, UniProt Q06091)
SMD2 (Small nuclear ribonucleoprotein Sm D2, UniProt Q06217)
SPP382 (Pre-mRNA-splicing factor SPP382, UniProt Q06411)
DIB1 (Spliceosomal protein DIB1, UniProt Q06819)
RDS3 (Pre-mRNA-splicing factor RDS3, UniProt Q06835)
PRP11 (Pre-mRNA-splicing factor PRP11, UniProt Q07350)
PML1 (Pre-mRNA leakage protein 1, UniProt Q07930)
LEA1 (U2 small nuclear ribonucleoprotein A', UniProt Q08963)
CWC2 (Pre-mRNA-splicing factor CWC2, UniProt Q12046)
CLF1 (Pre-mRNA-splicing factor CLF1, UniProt Q12309)
SNU23 (23 kDa U4/U6.U5 small nuclear ribonucleoprotein component, UniProt Q12368)
PRP46 (Pre-mRNA-splicing factor PRP46, UniProt Q12417)
SNU66 (66 kDa U4/U6.U5 small nuclear ribonucleoprotein component, UniProt Q12420)
HSH49 (Protein HSH49, UniProt Q99181)

Evidence: machine learning method evidence used in automatic assertion (ECO:0008004)